UMP biosynthesis via de novo pathway in Echinicola vietnamensis DSM 17526

Class: Pyrimidine metabolism. Proteins placed by automatic annotation (unreviewed entries).

Sub-pathway: (S)-dihydroorotate from bicarbonate
Step 1 of 3: carbamoyl-phosphate synthase (glutamine-hydrolyzing) (EC 6.3.5.5); glutaminase (EC 3.5.1.2). Genes: carA (Echvi_0226, L0FUV7)
  hydrogencarbonate + L-glutamine + 2 ATP + H2O = carbamoyl phosphate + L-glutamate + 2 ADP + phosphate + 2 H(+) [RHEA:18633]
  L-glutamine + H2O = L-glutamate + NH4(+) [RHEA:15889]
Step 2 of 3: aspartate carbamoyltransferase (EC 2.1.3.2). Genes: pyrB (Echvi_4661, L0G697)
  carbamoyl phosphate + L-aspartate = N-carbamoyl-L-aspartate + phosphate + H(+) [RHEA:20013]

Sub-pathway: orotate from (S)-dihydroorotate (quinone route)
Step 1 of 1: dihydroorotate dehydrogenase (quinone) (EC 1.3.5.2). Genes: pyrD (Echvi_1806, L0FZM7)
  (S)-dihydroorotate + a quinone = orotate + a quinol [RHEA:30187]

Sub-pathway: UMP from orotate
Step 1 of 2: orotate phosphoribosyltransferase (EC 2.4.2.10). Genes: pyrE (Echvi_2214, L0FX40)
  orotidine 5'-phosphate + diphosphate = orotate + 5-phospho-alpha-D-ribose 1-diphosphate [RHEA:10380]
Step 2 of 2: orotidine-5'-phosphate decarboxylase (EC 4.1.1.23). Genes: Echvi_1802 (L0FZA1)
  orotidine 5'-phosphate + H(+) = UMP + CO2 [RHEA:11596]
